FAD biosynthesis in Halalkalibacter nanhaiisediminis

Class: Cofactor biosynthesis. Proteins placed by automatic annotation (unreviewed entries).

Sub-pathway: FAD from FMN
Step 1 of 1: FAD synthase (EC 2.7.7.2). Genes: IQ10_02939 (A0A562QDA6)
  FMN + ATP + H(+) = FAD + diphosphate [RHEA:17237]
Step 1 of 1: FAD synthase (EC 2.7.7.2); riboflavin kinase (EC 2.7.1.26). Genes: IQ10_02752 (A0A562QEL8)
  FMN + ATP + H(+) = FAD + diphosphate [RHEA:17237]
  riboflavin + ATP = FMN + ADP + H(+) [RHEA:14357]
